Amino acid metabolism > biosynthesis > pyruvate family > pyruvate-derived amino acids > acetolactate synthase complex
Chondrus crispus, MapMan bin assignment (Mercator4 X4, Ensembl Plants 39)

Identifier: 4.1.3.2.1
Parent bin: Amino acid metabolism > biosynthesis > pyruvate family > pyruvate-derived amino acids
Child terms with annotated genes: Amino acid metabolism > biosynthesis > pyruvate family > pyruvate-derived amino acids > acetolactate synthase complex > catalytic subunit (1); Amino acid metabolism > biosynthesis > pyruvate family > pyruvate-derived amino acids > acetolactate synthase complex > regulatory subunit (1)

Amino acid metabolism > biosynthesis > pyruvate family > pyruvate-derived amino acids > acetolactate synthase complex > catalytic subunit (1):
- ilvB (acetolactatate synthetase large subunit)

Amino acid metabolism > biosynthesis > pyruvate family > pyruvate-derived amino acids > acetolactate synthase complex > regulatory subunit (1):
ilvH
